ecHumanGEM (ecModels, model): Lysine metabolism (part 2 of 2)
Organism: Homo sapiens
260 reactions and 52 genes.

- 0.045537 prot_Q9NR48 [cytosol] + pmet_HMR_8025 [nucleus] -> H+ [nucleus] + histone-N6-methyl-L-lysine [nucleus] + SAH [nucleus]. (No11), encoded by ASH1L.
- 0.045537 prot_Q03164 [cytosol] + pmet_HMR_8025 [nucleus] -> H+ [nucleus] + histone-N6-methyl-L-lysine [nucleus] + SAH [nucleus]. (No12), encoded by KMT2A.
- 0.045537 prot_Q86Y97 [cytosol] + pmet_HMR_8025 [nucleus] -> H+ [nucleus] + histone-N6-methyl-L-lysine [nucleus] + SAH [nucleus]. (No13), encoded by KMT5C.
- 0.045537 prot_Q96T68 [cytosol] + pmet_HMR_8025 [nucleus] -> H+ [nucleus] + histone-N6-methyl-L-lysine [nucleus] + SAH [nucleus]. (No14), encoded by SETDB2.
- 0.045537 prot_Q9UPS6 [cytosol] + pmet_HMR_8025 [nucleus] -> H+ [nucleus] + histone-N6-methyl-L-lysine [nucleus] + SAH [nucleus]. (No15), encoded by SETD1B.
- 0.045537 prot_Q15047 [cytosol] + pmet_HMR_8025 [nucleus] -> H+ [nucleus] + histone-N6-methyl-L-lysine [nucleus] + SAH [nucleus]. (No16), encoded by SETDB1.
- 0.045537 prot_Q8WTS6 [cytosol] + pmet_HMR_8025 [nucleus] -> H+ [nucleus] + histone-N6-methyl-L-lysine [nucleus] + SAH [nucleus]. (No17), encoded by ENSG00000145391.
- 0.045537 prot_Q9BZ95 [cytosol] + pmet_HMR_8025 [nucleus] -> H+ [nucleus] + histone-N6-methyl-L-lysine [nucleus] + SAH [nucleus]. (No18), encoded by NSD3.
- 0.045537 prot_Q9H5I1 [cytosol] + pmet_HMR_8025 [nucleus] -> H+ [nucleus] + histone-N6-methyl-L-lysine [nucleus] + SAH [nucleus]. (No19), encoded by SUV39H2.
- 0.045537 prot_Q96L73 [cytosol] + pmet_HMR_8025 [nucleus] -> H+ [nucleus] + histone-N6-methyl-L-lysine [nucleus] + SAH [nucleus]. (No20), encoded by NSD1.
- 2.2011e-08 prot_Q53H47 [cytosol] + pmet_HMR_8025 [nucleus] -> H+ [nucleus] + histone-N6-methyl-L-lysine [nucleus] + SAH [nucleus]. (No21), encoded by SETMAR.
- 3.1566e-06 prot_Q9H9B1 [cytosol] + pmet_HMR_8025 [nucleus] -> H+ [nucleus] + histone-N6-methyl-L-lysine [nucleus] + SAH [nucleus]. (No22), encoded by EHMT1.
- 0.045537 prot_Q9BYW2 [cytosol] + pmet_HMR_8025 [nucleus] -> H+ [nucleus] + histone-N6-methyl-L-lysine [nucleus] + SAH [nucleus]. (No23), encoded by SETD2.
- 3.1566e-06 prot_Q9NQR1 [cytosol] + pmet_HMR_8025 [nucleus] -> H+ [nucleus] + histone-N6-methyl-L-lysine [nucleus] + SAH [nucleus]. (No24), encoded by KMT5A.
- 3.1566e-06 prot_Q96KQ7 [cytosol] + pmet_HMR_8025 [nucleus] -> H+ [nucleus] + histone-N6-methyl-L-lysine [nucleus] + SAH [nucleus]. (No25), encoded by EHMT2.
- N6,N6,N6-trimethyl-L-lysine [endoplasmic reticulum] + H2O [endoplasmic reticulum] + 7.0146e-10 prot_P61009 [cytosol] + 7.0146e-10 prot_P67812 [cytosol] + 7.0146e-10 prot_Q15005 [cytosol] + 7.0146e-10 prot_Q9BY50 [cytosol] + 7.0146e-10 prot_Q9Y6A9 [cytosol] -> H+ [endoplasmic reticulum] + N6,N6,N6-trimethyl-L-lysine [endoplasmic reticulum] + [protein] [endoplasmic reticulum]. (No1), encoded by SPCS1 and SPCS2 and SPCS3 and SEC11A and SEC11C.
- H+ [mitochondria] + 3-hydroxy-N6,N6,N6-trimethyl-L-lysine [mitochondria] + 1.8519e-05 prot_P34897 [cytosol] -> glycine [mitochondria] + 4-trimethylammoniobutanal [mitochondria]. Glycine Hydroxymethyltransferase, Mitochondrial (No1), encoded by SHMT2.
- 1-piperideine-6-carboxylate + H+ + H2O -> 2-aminoadipate 6-semialdehyde in the cytosol. HMR_4740 (EC 1.14.17.1), no gene assigned.
- 2-aminoadipate 6-semialdehyde -> 1-piperideine-6-carboxylate + H+ + H2O in the cytosol. (reversible) (EC 1.14.17.1), no gene assigned.
- 2-aminoadipate 6-semialdehyde + H2O + NAD+ + 1.3959e-06 prot_P49419 -> 2 H+ + L-2-aminoadipate + NADH in the cytosol. (No1), encoded by ALDH7A1.
- AKG + L-2-aminoadipate + 2.2474e-07 prot_Q8N5Z0 -> 2-oxoadipate + glutamate in the cytosol. (reversible) (No1), encoded by AADAT.
- 2-oxoadipate + H+ + NADH -> NAD+ + 2-Hydroxyadipic Acid in the cytosol. Hydroxylation of 2-Oxoadipate (EC 1.1.1.172), no gene assigned.
- NAD+ + 2-Hydroxyadipic Acid -> 2-oxoadipate + H+ + NADH in the cytosol. Hydroxylation of 2-Oxoadipate (reversible) (EC 1.1.1.172), no gene assigned.
- 2-oxoadipate + glutamate + 5.7392e-05 prot_Q8N5Z0 -> AKG + L-2-aminoadipate in the cytosol. (No1), encoded by AADAT.
- AKG + N6,N6,N6-trimethyl-L-lysine + O2 + 3.5613e-05 prot_Q9NVH6 -> 3-hydroxy-N6,N6,N6-trimethyl-L-lysine + CO2 + succinate in the cytosol. (No1), encoded by TMLHE.
- 3-hydroxy-N6,N6,N6-trimethyl-L-lysine + H+ + 1.8519e-05 prot_P34897 -> 4-trimethylammoniobutanal + glycine in the cytosol. (No1), encoded by SHMT2.
- 4-trimethylammoniobutanal + H2O + NAD+ + 1.3959e-06 prot_P49189 -> gamma-butyrobetaine + 2 H+ + NADH in the cytosol. (No1), encoded by ALDH9A1.
- AKG + gamma-butyrobetaine + O2 + 5.2411e-05 prot_O75936 -> CO2 + L-carnitine + succinate in the cytosol. (No1), encoded by BBOX1.
- L-lysine + AKG + O2 -> pmet_HMR_6983 in the cytosol. (arm), encoded by PLOD1 or PLOD3 or PLOD2 or CERCAM.
- pmet_HMR_6983 + 3.5613e-05 prot_Q02809 -> CO2 + procollagen-5-hydroxy-L-lysine + succinate in the cytosol. (No1), encoded by PLOD1.
- procollagen-5-hydroxy-L-lysine + UDP-galactose -> pmet_HMR_6984 in the cytosol. (arm), encoded by PLOD3 or COLGALT1 or COLGALT2.
- 3.5613e-05 prot_O60568 + pmet_HMR_6984 -> 5-(D-galactosyloxy)-L-lysine-procollagen + H+ + UDP in the cytosol. (No1), encoded by PLOD3.
- 5-(D-galactosyloxy)-L-lysine-procollagen + UDP-glucose + 3.5613e-05 prot_O60568 -> 1,2-D-glucosyl-5-D-(galactosyloxy)-L-lysine-procollagen + H+ + UDP in the cytosol. (No1), encoded by PLOD3.
- pmet_HMR_6984 + 5.4616e-08 prot_Q8NBJ5 -> 5-(D-galactosyloxy)-L-lysine-procollagen + H+ + UDP in the cytosol. (No2), encoded by COLGALT1.
- pmet_HMR_6984 + 5.4616e-08 prot_Q8IYK4 -> 5-(D-galactosyloxy)-L-lysine-procollagen + H+ + UDP in the cytosol. (No3), encoded by COLGALT2.
- pmet_HMR_6983 + 3.5613e-05 prot_O60568 -> CO2 + procollagen-5-hydroxy-L-lysine + succinate in the cytosol. (No2), encoded by PLOD3.
- pmet_HMR_6983 + 3.5613e-05 prot_O00469 -> CO2 + procollagen-5-hydroxy-L-lysine + succinate in the cytosol. (No3), encoded by PLOD2.
- pmet_HMR_6983 + 3.5613e-05 prot_Q5T4B2 -> CO2 + procollagen-5-hydroxy-L-lysine + succinate in the cytosol. (No4), encoded by CERCAM.
- [protein] + lysine -> L-lysine + H2O in the cytosol. HMR_6974, no gene assigned.
- L-lysine + SAM -> pmet_HMR_6975 in the cytosol. (arm), encoded by (KMT2C and KMT2B) or (KMT2C and KMT2D) or KMT2E or SETD1A or SUV39H1 or DOT1L or NSD2 or KMT5B or ASH1L or KMT2A or KMT5C or SETDB2 or SETD1B or SETDB1 or ENSG00000145391 or NSD3 or SUV39H2 or NSD1 or SETMAR or EHMT1 or SETD2 or KMT5A or SMYD3 or EHMT2.
- 0.045537 prot_Q8NEZ4 + 0.045537 prot_Q9UMN6 + pmet_HMR_6975 -> N6-methyl-L-lysine + H+ + SAH in the cytosol. (No1), encoded by KMT2C and KMT2B.
- N6-methyl-L-lysine + SAM -> pmet_HMR_6976 in the cytosol. (arm), encoded by (KMT2C and KMT2B) or (KMT2C and KMT2D) or KMT2E or SETD1A or SUV39H1 or DOT1L or NSD2 or KMT5B or ASH1L or KMT2A or KMT5C or SETDB2 or SETD1B or SETDB1 or ENSG00000145391 or NSD3 or SUV39H2 or NSD1 or SETMAR or EHMT1 or SETD2 or KMT5A or SMYD3 or EHMT2.
- 0.045537 prot_Q8NEZ4 + 0.045537 prot_Q9UMN6 + pmet_HMR_6976 -> N6,N6-dimethyl-L-lysine + H+ + SAH in the cytosol. (No1), encoded by KMT2C and KMT2B.
- N6,N6-dimethyl-L-lysine + SAM -> pmet_HMR_6977 in the cytosol. (arm), encoded by (KMT2C and KMT2B) or (KMT2C and KMT2D) or KMT2E or SETD1A or SUV39H1 or DOT1L or NSD2 or KMT5B or ASH1L or KMT2A or KMT5C or SETDB2 or SETD1B or SETDB1 or ENSG00000145391 or NSD3 or SUV39H2 or NSD1 or SETMAR or EHMT1 or SETD2 or KMT5A or SMYD3 or EHMT2.
- 0.045537 prot_Q8NEZ4 + 0.045537 prot_Q9UMN6 + pmet_HMR_6977 -> N6,N6,N6-trimethyl-L-lysine + H+ + SAH in the cytosol. (No1), encoded by KMT2C and KMT2B.
- N6,N6,N6-trimethyl-L-lysine + H2O + 7.0146e-10 prot_P61009 + 7.0146e-10 prot_P67812 + 7.0146e-10 prot_Q15005 + 7.0146e-10 prot_Q9BY50 + 7.0146e-10 prot_Q9Y6A9 -> [protein] + H+ + N6,N6,N6-trimethyl-L-lysine in the cytosol. (No1), encoded by SPCS1 and SPCS2 and SPCS3 and SEC11A and SEC11C.
- 0.045537 prot_Q8NEZ4 + 0.045537 prot_O14686 + pmet_HMR_6977 -> N6,N6,N6-trimethyl-L-lysine + H+ + SAH in the cytosol. (No2), encoded by KMT2C and KMT2D.
- 0.045537 prot_Q8IZD2 + pmet_HMR_6977 -> N6,N6,N6-trimethyl-L-lysine + H+ + SAH in the cytosol. (No3), encoded by KMT2E.
- 0.045537 prot_O15047 + pmet_HMR_6977 -> N6,N6,N6-trimethyl-L-lysine + H+ + SAH in the cytosol. (No4), encoded by SETD1A.
- 0.045537 prot_O43463 + pmet_HMR_6977 -> N6,N6,N6-trimethyl-L-lysine + H+ + SAH in the cytosol. (No5), encoded by SUV39H1.
- 0.045537 prot_Q8TEK3 + pmet_HMR_6977 -> N6,N6,N6-trimethyl-L-lysine + H+ + SAH in the cytosol. (No6), encoded by DOT1L.
- 0.045537 prot_O96028 + pmet_HMR_6977 -> N6,N6,N6-trimethyl-L-lysine + H+ + SAH in the cytosol. (No7), encoded by NSD2.
- 0.045537 prot_Q4FZB7 + pmet_HMR_6977 -> N6,N6,N6-trimethyl-L-lysine + H+ + SAH in the cytosol. (No8), encoded by KMT5B.
- 0.045537 prot_Q9NR48 + pmet_HMR_6977 -> N6,N6,N6-trimethyl-L-lysine + H+ + SAH in the cytosol. (No9), encoded by ASH1L.
- 0.045537 prot_Q03164 + pmet_HMR_6977 -> N6,N6,N6-trimethyl-L-lysine + H+ + SAH in the cytosol. (No10), encoded by KMT2A.
- 0.045537 prot_Q86Y97 + pmet_HMR_6977 -> N6,N6,N6-trimethyl-L-lysine + H+ + SAH in the cytosol. (No11), encoded by KMT5C.
- 0.045537 prot_Q96T68 + pmet_HMR_6977 -> N6,N6,N6-trimethyl-L-lysine + H+ + SAH in the cytosol. (No12), encoded by SETDB2.
- 0.045537 prot_Q9UPS6 + pmet_HMR_6977 -> N6,N6,N6-trimethyl-L-lysine + H+ + SAH in the cytosol. (No13), encoded by SETD1B.
- 0.045537 prot_Q15047 + pmet_HMR_6977 -> N6,N6,N6-trimethyl-L-lysine + H+ + SAH in the cytosol. (No14), encoded by SETDB1.
- 0.045537 prot_Q8WTS6 + pmet_HMR_6977 -> N6,N6,N6-trimethyl-L-lysine + H+ + SAH in the cytosol. (No15), encoded by ENSG00000145391.
- 0.045537 prot_Q9BZ95 + pmet_HMR_6977 -> N6,N6,N6-trimethyl-L-lysine + H+ + SAH in the cytosol. (No16), encoded by NSD3.
- 0.045537 prot_Q9H5I1 + pmet_HMR_6977 -> N6,N6,N6-trimethyl-L-lysine + H+ + SAH in the cytosol. (No17), encoded by SUV39H2.
- 0.045537 prot_Q96L73 + pmet_HMR_6977 -> N6,N6,N6-trimethyl-L-lysine + H+ + SAH in the cytosol. (No18), encoded by NSD1.
- 2.2011e-08 prot_Q53H47 + pmet_HMR_6977 -> N6,N6,N6-trimethyl-L-lysine + H+ + SAH in the cytosol. (No19), encoded by SETMAR.
- 3.1566e-06 prot_Q9H9B1 + pmet_HMR_6977 -> N6,N6,N6-trimethyl-L-lysine + H+ + SAH in the cytosol. (No20), encoded by EHMT1.
- 0.045537 prot_Q9BYW2 + pmet_HMR_6977 -> N6,N6,N6-trimethyl-L-lysine + H+ + SAH in the cytosol. (No21), encoded by SETD2.
- 3.1566e-06 prot_Q9NQR1 + pmet_HMR_6977 -> N6,N6,N6-trimethyl-L-lysine + H+ + SAH in the cytosol. (No22), encoded by KMT5A.
- 0.045537 prot_Q9H7B4 + pmet_HMR_6977 -> N6,N6,N6-trimethyl-L-lysine + H+ + SAH in the cytosol. (No23), encoded by SMYD3.
- 3.1566e-06 prot_Q96KQ7 + pmet_HMR_6977 -> N6,N6,N6-trimethyl-L-lysine + H+ + SAH in the cytosol. (No24), encoded by EHMT2.
- 0.045537 prot_Q8NEZ4 + 0.045537 prot_O14686 + pmet_HMR_6976 -> N6,N6-dimethyl-L-lysine + H+ + SAH in the cytosol. (No2), encoded by KMT2C and KMT2D.
- 0.045537 prot_Q8IZD2 + pmet_HMR_6976 -> N6,N6-dimethyl-L-lysine + H+ + SAH in the cytosol. (No3), encoded by KMT2E.
- 0.045537 prot_O15047 + pmet_HMR_6976 -> N6,N6-dimethyl-L-lysine + H+ + SAH in the cytosol. (No4), encoded by SETD1A.
- 0.045537 prot_O43463 + pmet_HMR_6976 -> N6,N6-dimethyl-L-lysine + H+ + SAH in the cytosol. (No5), encoded by SUV39H1.
- 0.045537 prot_Q8TEK3 + pmet_HMR_6976 -> N6,N6-dimethyl-L-lysine + H+ + SAH in the cytosol. (No6), encoded by DOT1L.
- 0.045537 prot_O96028 + pmet_HMR_6976 -> N6,N6-dimethyl-L-lysine + H+ + SAH in the cytosol. (No7), encoded by NSD2.
- 0.045537 prot_Q4FZB7 + pmet_HMR_6976 -> N6,N6-dimethyl-L-lysine + H+ + SAH in the cytosol. (No8), encoded by KMT5B.
- 0.045537 prot_Q9NR48 + pmet_HMR_6976 -> N6,N6-dimethyl-L-lysine + H+ + SAH in the cytosol. (No9), encoded by ASH1L.
- 0.045537 prot_Q03164 + pmet_HMR_6976 -> N6,N6-dimethyl-L-lysine + H+ + SAH in the cytosol. (No10), encoded by KMT2A.
- 0.045537 prot_Q86Y97 + pmet_HMR_6976 -> N6,N6-dimethyl-L-lysine + H+ + SAH in the cytosol. (No11), encoded by KMT5C.
- 0.045537 prot_Q96T68 + pmet_HMR_6976 -> N6,N6-dimethyl-L-lysine + H+ + SAH in the cytosol. (No12), encoded by SETDB2.
- 0.045537 prot_Q9UPS6 + pmet_HMR_6976 -> N6,N6-dimethyl-L-lysine + H+ + SAH in the cytosol. (No13), encoded by SETD1B.
- 0.045537 prot_Q15047 + pmet_HMR_6976 -> N6,N6-dimethyl-L-lysine + H+ + SAH in the cytosol. (No14), encoded by SETDB1.
- 0.045537 prot_Q8WTS6 + pmet_HMR_6976 -> N6,N6-dimethyl-L-lysine + H+ + SAH in the cytosol. (No15), encoded by ENSG00000145391.
- 0.045537 prot_Q9BZ95 + pmet_HMR_6976 -> N6,N6-dimethyl-L-lysine + H+ + SAH in the cytosol. (No16), encoded by NSD3.
- 0.045537 prot_Q9H5I1 + pmet_HMR_6976 -> N6,N6-dimethyl-L-lysine + H+ + SAH in the cytosol. (No17), encoded by SUV39H2.
- 0.045537 prot_Q96L73 + pmet_HMR_6976 -> N6,N6-dimethyl-L-lysine + H+ + SAH in the cytosol. (No18), encoded by NSD1.
- 2.2011e-08 prot_Q53H47 + pmet_HMR_6976 -> N6,N6-dimethyl-L-lysine + H+ + SAH in the cytosol. (No19), encoded by SETMAR.
- 3.1566e-06 prot_Q9H9B1 + pmet_HMR_6976 -> N6,N6-dimethyl-L-lysine + H+ + SAH in the cytosol. (No20), encoded by EHMT1.
- 0.045537 prot_Q9BYW2 + pmet_HMR_6976 -> N6,N6-dimethyl-L-lysine + H+ + SAH in the cytosol. (No21), encoded by SETD2.
- 3.1566e-06 prot_Q9NQR1 + pmet_HMR_6976 -> N6,N6-dimethyl-L-lysine + H+ + SAH in the cytosol. (No22), encoded by KMT5A.
- 0.045537 prot_Q9H7B4 + pmet_HMR_6976 -> N6,N6-dimethyl-L-lysine + H+ + SAH in the cytosol. (No23), encoded by SMYD3.
- 3.1566e-06 prot_Q96KQ7 + pmet_HMR_6976 -> N6,N6-dimethyl-L-lysine + H+ + SAH in the cytosol. (No24), encoded by EHMT2.
- 0.045537 prot_Q8NEZ4 + 0.045537 prot_O14686 + pmet_HMR_6975 -> N6-methyl-L-lysine + H+ + SAH in the cytosol. (No2), encoded by KMT2C and KMT2D.
- 0.045537 prot_Q8IZD2 + pmet_HMR_6975 -> N6-methyl-L-lysine + H+ + SAH in the cytosol. (No3), encoded by KMT2E.
- 0.045537 prot_O15047 + pmet_HMR_6975 -> N6-methyl-L-lysine + H+ + SAH in the cytosol. (No4), encoded by SETD1A.
- 0.045537 prot_O43463 + pmet_HMR_6975 -> N6-methyl-L-lysine + H+ + SAH in the cytosol. (No5), encoded by SUV39H1.
- 0.045537 prot_Q8TEK3 + pmet_HMR_6975 -> N6-methyl-L-lysine + H+ + SAH in the cytosol. (No6), encoded by DOT1L.
- 0.045537 prot_O96028 + pmet_HMR_6975 -> N6-methyl-L-lysine + H+ + SAH in the cytosol. (No7), encoded by NSD2.
- 0.045537 prot_Q4FZB7 + pmet_HMR_6975 -> N6-methyl-L-lysine + H+ + SAH in the cytosol. (No8), encoded by KMT5B.
- 0.045537 prot_Q9NR48 + pmet_HMR_6975 -> N6-methyl-L-lysine + H+ + SAH in the cytosol. (No9), encoded by ASH1L.
- 0.045537 prot_Q03164 + pmet_HMR_6975 -> N6-methyl-L-lysine + H+ + SAH in the cytosol. (No10), encoded by KMT2A.
- 0.045537 prot_Q86Y97 + pmet_HMR_6975 -> N6-methyl-L-lysine + H+ + SAH in the cytosol. (No11), encoded by KMT5C.
- 0.045537 prot_Q96T68 + pmet_HMR_6975 -> N6-methyl-L-lysine + H+ + SAH in the cytosol. (No12), encoded by SETDB2.
- 0.045537 prot_Q9UPS6 + pmet_HMR_6975 -> N6-methyl-L-lysine + H+ + SAH in the cytosol. (No13), encoded by SETD1B.
- 0.045537 prot_Q15047 + pmet_HMR_6975 -> N6-methyl-L-lysine + H+ + SAH in the cytosol. (No14), encoded by SETDB1.
- 0.045537 prot_Q8WTS6 + pmet_HMR_6975 -> N6-methyl-L-lysine + H+ + SAH in the cytosol. (No15), encoded by ENSG00000145391.
- 0.045537 prot_Q9BZ95 + pmet_HMR_6975 -> N6-methyl-L-lysine + H+ + SAH in the cytosol. (No16), encoded by NSD3.
- 0.045537 prot_Q9H5I1 + pmet_HMR_6975 -> N6-methyl-L-lysine + H+ + SAH in the cytosol. (No17), encoded by SUV39H2.
- 0.045537 prot_Q96L73 + pmet_HMR_6975 -> N6-methyl-L-lysine + H+ + SAH in the cytosol. (No18), encoded by NSD1.
- 2.2011e-08 prot_Q53H47 + pmet_HMR_6975 -> N6-methyl-L-lysine + H+ + SAH in the cytosol. (No19), encoded by SETMAR.
- 3.1566e-06 prot_Q9H9B1 + pmet_HMR_6975 -> N6-methyl-L-lysine + H+ + SAH in the cytosol. (No20), encoded by EHMT1.
- 0.045537 prot_Q9BYW2 + pmet_HMR_6975 -> N6-methyl-L-lysine + H+ + SAH in the cytosol. (No21), encoded by SETD2.
- 3.1566e-06 prot_Q9NQR1 + pmet_HMR_6975 -> N6-methyl-L-lysine + H+ + SAH in the cytosol. (No22), encoded by KMT5A.
- 0.045537 prot_Q9H7B4 + pmet_HMR_6975 -> N6-methyl-L-lysine + H+ + SAH in the cytosol. (No23), encoded by SMYD3.
- 3.1566e-06 prot_Q96KQ7 + pmet_HMR_6975 -> N6-methyl-L-lysine + H+ + SAH in the cytosol. (No24), encoded by EHMT2.
- carbamoyl-phosphate + lysine -> H+ + Pi + Homocitrulline in the cytosol. Formation of Homocitrulline (EC 2.1.3.8), no gene assigned.
- H+ + Pi + Homocitrulline -> carbamoyl-phosphate + lysine in the cytosol. Formation of Homocitrulline (reversible) (EC 2.1.3.8), no gene assigned.
- acetate + lysine -> H2O + Acetyl-L-Lysine in the cytosol. Hydrolysis of Acetyl-Lysine (reversible) (EC 3.5.1.17), no gene assigned.
- H2O + Acetyl-L-Lysine -> acetate + lysine in the cytosol. Hydrolysis of Acetyl-Lysine (EC 3.5.1.17), no gene assigned.
- FAD + glutaryl-CoA -> FADH2 + Trans-Delta-2-Glutaryl Coenzyme A in the mitochondria. Acyl Coenzyme A Dehydrogenase for Glutaryl Coenzyme A, Forming Trans-Delta-2-Glutaryl Coenzyme A, no gene assigned.
- H2O + Trans-Delta-2-Glutaryl Coenzyme A -> 3-Hydroxy-Glutaryl Coenzyme A in the mitochondria. Acyl Coenzyme A Dehydrogenase for Glutaryl Coenzyme A, Forming 3-Hydroxy-Glutaryl Coenzyme A, no gene assigned.
- H2O + 3-Hydroxy-Glutaryl Coenzyme A -> CoA + H+ + 3-Hydroxy-Glutarate in the mitochondria. Formation of 3-Hydroxy-Glutarate, no gene assigned.
- FAD + glutaryl-CoA -> FADH2 + Glutaconyl Coenzyme A in the mitochondria. Formation of Glutaconyl Coenzyme A, no gene assigned.
- H2O + Glutaconyl Coenzyme A -> CoA + H+ + Glutaconate in the mitochondria. Formation of Glutaconic Acid, no gene assigned.
- 2-oxoadipate [mitochondria] + CoA [mitochondria] + NAD+ [mitochondria] + 4.8393e-07 prot_P09622 [cytosol] + 4.8393e-07 prot_P36957 [cytosol] + 4.8393e-07 prot_Q02218 [cytosol] -> CO2 [mitochondria] + glutaryl-CoA [mitochondria] + NADH [mitochondria]. (No1), encoded by DLD and OGDH and DLST.
- AKG [mitochondria] + H+ [mitochondria] + lysine [mitochondria] + NADPH [mitochondria] + 3.7538e-06 prot_Q9UDR5 [cytosol] -> H2O [mitochondria] + NADP+ [mitochondria] + saccharopine [mitochondria]. (No1), encoded by AASS.
- H2O + NAD+ + saccharopine -> pmet_HMR_4667 in the mitochondria. (arm), encoded by AASS or SCCPDH.
- 5.4466e-07 prot_Q9UDR5 [cytosol] + pmet_HMR_4667 [mitochondria] -> 2-aminoadipate 6-semialdehyde [mitochondria] + glutamate [mitochondria] + H+ [mitochondria] + NADH [mitochondria]. (No1), encoded by AASS.
- 2-aminoadipate 6-semialdehyde [mitochondria] + H2O [mitochondria] + NAD+ [mitochondria] + 1.3959e-06 prot_P49419 [cytosol] -> 2 H+ [mitochondria] + L-2-aminoadipate [mitochondria] + NADH [mitochondria]. (No1), encoded by ALDH7A1.
- AKG [mitochondria] + L-2-aminoadipate [mitochondria] + 2.2474e-07 prot_Q8N5Z0 [cytosol] -> 2-oxoadipate [mitochondria] + glutamate [mitochondria]. (reversible) (No1), encoded by AADAT.
- 2-oxoadipate [mitochondria] + glutamate [mitochondria] + 5.7392e-05 prot_Q8N5Z0 [cytosol] -> AKG [mitochondria] + L-2-aminoadipate [mitochondria]. (No1), encoded by AADAT.
- 2-oxoadipate + H+ + lipoamide -> pmet_HMR_4599 in the mitochondria. (arm), encoded by OGDH or DHTKD1 or OGDHL.
- 3.9739e-06 prot_Q02218 [cytosol] + pmet_HMR_4599 [mitochondria] -> CO2 [mitochondria] + S-glutaryldihydrolipoamide [mitochondria]. (No1), encoded by OGDH.
- CoA [mitochondria] + S-glutaryldihydrolipoamide [mitochondria] + 1.4172e-07 prot_P36957 [cytosol] -> dihydrolipoamide [mitochondria] + glutaryl-CoA [mitochondria]. (No1), encoded by DLST.
- pmet_HMR_4599 [mitochondria] + 3.9739e-06 prot_Q96HY7 [cytosol] -> CO2 [mitochondria] + S-glutaryldihydrolipoamide [mitochondria]. (No2), encoded by DHTKD1.
- pmet_HMR_4599 [mitochondria] + 3.9739e-06 prot_Q9ULD0 [cytosol] -> CO2 [mitochondria] + S-glutaryldihydrolipoamide [mitochondria]. (No3), encoded by OGDHL.
- pmet_HMR_4667 [mitochondria] + 1.5288e-07 prot_Q8NBX0 [cytosol] -> 2-aminoadipate 6-semialdehyde [mitochondria] + glutamate [mitochondria] + H+ [mitochondria] + NADH [mitochondria]. (No2), encoded by SCCPDH.
- H2O [mitochondria] + NADP+ [mitochondria] + saccharopine [mitochondria] + 5.0505e-06 prot_Q9UDR5 [cytosol] -> 2-aminoadipate 6-semialdehyde [mitochondria] + glutamate [mitochondria] + H+ [mitochondria] + NADPH [mitochondria]. (No1), encoded by AASS.